Ubiquinone biosynthesis in Edaphosphingomonas laterariae

Class: Cofactor biosynthesis. Proteins placed by automatic annotation (unreviewed entries).

Member: 4-hydroxybenzoate polyprenyltransferase (EC 2.5.1.39). Genes: ubiA (SAMN06295912_110139, A0A239G446)
  all-trans-octaprenyl diphosphate + 4-hydroxybenzoate = 4-hydroxy-3-(all-trans-octaprenyl)benzoate + diphosphate [RHEA:27782]
Member: 2-methoxy-6-polyprenyl-1,4-benzoquinol methylase (EC 2.1.1.201); demethylmenaquinone methyltransferase (EC 2.1.1.163). Genes: ubiE (SAMN06295912_10731, A0A239EPV8)
  a 2-methoxy-6-(all-trans-polyprenyl)benzene-1,4-diol + S-adenosyl-L-methionine = a 5-methoxy-2-methyl-3-(all-trans-polyprenyl)benzene-1,4-diol + S-adenosyl-L-homocysteine + H(+) [RHEA:28286]
  a 2-demethylmenaquinol + S-adenosyl-L-methionine = a menaquinol + S-adenosyl-L-homocysteine + H(+) [RHEA:42640]
Member: 3-demethylubiquinol 3-O-methyltransferase (EC 2.1.1.64); 2-polyprenyl-6-hydroxyphenol methylase (EC 2.1.1.222). Genes: ubiG (SAMN06295912_101258, A0A239BM76)
  a 3-demethylubiquinol + S-adenosyl-L-methionine = a ubiquinol + S-adenosyl-L-homocysteine + H(+) [RHEA:44380]
  a 3-(all-trans-polyprenyl)benzene-1,2-diol + S-adenosyl-L-methionine = a 2-methoxy-6-(all-trans-polyprenyl)phenol + S-adenosyl-L-homocysteine + H(+) [RHEA:31411]
Member: 3-demethoxyubiquinol 3-hydroxylase (EC 1.14.99.60). Genes: coq7 (SAMN06295912_107155, A0A239EWW7)
  a 5-methoxy-2-methyl-3-(all-trans-polyprenyl)benzene-1,4-diol + AH2 + O2 = a 3-demethylubiquinol + A + H2O [RHEA:50908]
Other members. Genes: SAMN06295912_10730 (A0A239EQF7), SAMN06295912_1467 (A0A239K4F7)
